Flower development

Organism: Phoenix dactylifera
Source: Plant Reactome R-PDA-9609102; GO: flower development (GO:0009908)

Inferred computationally, by protein orthology, from the curated rice pathway; names of forms and residue numbers follow that pathway's proteins.

Part of: Reproductive structure development

Steps (the source gives no order; links and order are inferred where one step's product is used by another):

Step 1. Formation of Hd3a:14-3-3protein heterotetramer
2 PDK_30s1080871g001 + 2 Homologues of Hd3a => Hd3a:GF14C heterotetramer
Compartment: cytosol
Where:
  Homologues of Hd3a = any of PDK_30s997131g001, PDK_30s1179671g006, PDK_30s715671g001, PDK_30s754971g004, PDK_30s915331g007
  Hd3a:GF14C heterotetramer = complex of 2 PDK_30s1080871g001, 2 Homologues of Hd3a
Next: step 2

Step 2. Translocation of Hd3a:14-3-3 protein heterotetramer
Hd3a:GF14C heterotetramer => Hd3a:GF14C heterotetramer
Compartment: cytosol

Step 3. Formation of MADS14:MADS15 heterodimer
2 Homologues of MADS15 => MADS14:MADS15 heterodimer
Compartment: nucleoplasm
Where:
  Homologues of MADS15 = any of PDK_30s1067671g003, PDK_30s685621g001
  MADS14:MADS15 heterodimer = complex of 2 Homologues of MADS15

Step 4. Formation of MADS1:MADS58 heterodimer
Homologues of MADS3 + Homologues of MADS15 => MADS1:MADS3 heterodimer
Compartment: nucleoplasm
Where:
  Homologues of MADS3 = any of PDK_30s1011711g006, PDK_30s942951g001, PDK_30s1048841g027, PDK_30s911131g006
  MADS1:MADS3 heterodimer = complex of Homologues of MADS15, Homologues of MADS3

Step 5. Formation of MADS1:MADS13 heterodimer
Homologues of MADS3 + Homologues of MADS15 => MADS1:MADS3 heterodimer
Compartment: nucleoplasm

Step 6. Formation of MADS1:MADS3 heterodimer
Homologues of MADS3 + Homologues of MADS15 => MADS1:MADS3 heterodimer
Compartment: nucleoplasm

Participating genes (12): PDK_30s1011711g006, PDK_30s1048841g027, PDK_30s1067671g003, PDK_30s1080871g001, PDK_30s1179671g006, PDK_30s685621g001, PDK_30s715671g001, PDK_30s754971g004, PDK_30s911131g006, PDK_30s915331g007, PDK_30s942951g001, PDK_30s997131g001